MapMan bin: Photosynthesis > photophosphorylation > chlororespiration
Species: Chara braunii
Database: MapMan bin assignment (PLAZA 5.0)
Identifier: 1.1.8
Parent bin: Photosynthesis > photophosphorylation
Child terms with annotated genes: Photosynthesis > photophosphorylation > chlororespiration > NADH dehydrogenase-like (NDH) complex (16); Photosynthesis > photophosphorylation > chlororespiration > non-heme diiron quinol oxidase (PTOX) (3)

Photosynthesis > photophosphorylation > chlororespiration > NADH dehydrogenase-like (NDH) complex (16):
CBR_g19283, CBR_g23148, CBR_g23310, CBR_g26037, CBR_g28643, CBR_g29268, CBR_g29941, CBR_g30244, CBR_g30507, CBR_g3310, CBR_g34729, CBR_g36846, CBR_g48321, CBR_g51378, CBR_g51823, CBR_g8922

Photosynthesis > photophosphorylation > chlororespiration > non-heme diiron quinol oxidase (PTOX) (3):
CBR_g12323, CBR_g12320, CBR_g16017
